# Carbapenem biosynthesis - Aurantimonas sp. HBX-1
KEGG pathway aub00332
Organism: Aurantimonas sp. HBX-1 (Prokaryotes > Bacteria > Alphaproteobacteria > Aurantimonas)
Projected from a reference pathway through KEGG orthologs, so not all of it need apply to this organism.
Only part of this genome's gene assignments is listed here.
Class: Metabolism > Biosynthesis of other secondary metabolites

Carbapenems are broad-spectrum beta-lactam antibiotics, which are often considered as the antibiotics of last resort. A naturally occurring carbapenem, thienamycin, was first discovered in Streptomyces cattleya. This diagram shows how a simple carbapenem, carbapenem-3-carboxylate, is synthesized from malonyl-CoA and pyrroline-5-carboxylate. For structurally complex carbapenems, such as thienamycin, olivanic acid, epi-thienamycin and carbapenems of the OA-6129 group, uncertainty remains about the mechanism and timing for the inversion of the C-5 carbapenam bridgehead, the desaturation of the C-2/C-3 bond and the attachment of the C-2 and C-6 side chains.

## Reactions
- L-Glutamate => L-Glutamyl 5-phosphate. ATP + L-Glutamate <=> ADP + L-Glutamyl 5-phosphate (R00239, EC 2.7.2.11). Catalysed by glutamate 5-kinase: proB (LXB15_00500).
